# External stimuli response > temperature > heat response > cytosolic chaperone (Hsp101)

Organism: Brassica rapa
Source: MapMan bin assignment (PLAZA 5.0)

Genes assigned to this bin (2):
- BraA07t30585Z
- BraA07t31556Z

Identifier: 26.4.2.3
Parent bin: External stimuli response > temperature > heat response
